Organism: Ostreococcus lucimarinus
Source: MapMan bin assignment (Mercator4 X4, Ensembl Plants 39)

Manganese cation transporter (1):
OSTLU_33926

Putative zinc cation transporter (1):
- OSTLU_39741 (CDF family transporter: cation efflux)

MapMan bin: Solute transport > carrier-mediated transport > CDF superfamily > CDF family
Identifier: 24.2.9.2
Parent bin: Solute transport > carrier-mediated transport > CDF superfamily
Child terms with annotated genes: Solute transport > carrier-mediated transport > CDF superfamily > CDF family > manganese cation transporter (Mn-CDF-type) (1); Solute transport > carrier-mediated transport > CDF superfamily > CDF family > putative zinc cation transporter (1)
